Amino acid metabolism > degradation > branched-chain amino acid > isovaleryl-CoA-dehydrogenase (IVDH)
Gossypium hirsutum, MapMan bin assignment (PLAZA 5.0)

Identifier: 4.2.7.3
Parent bin: Amino acid metabolism > degradation > branched-chain amino acid

Genes assigned to this bin (2):
- Gohir.A09G106300
- Gohir.D09G103000
